Membrane bioenergetics in Brevibacillus laterosporus LMG 15441
Subsystem of EMBL GEMs Brevibacillus laterosporus LMG 15441, a genome-scale metabolic model of Brevibacillus laterosporus LMG 15441. It holds 4 reactions and 12 genes.
The model file names no subsystems; reactions are grouped by the subsystem or pathway that their identifiers have in BiGG, VMH, KEGG or MetaCyc, so a group may be only a fragment of its pathway.

1. FMN reductase  NADPH dependent (FMNRy)
   FMN + H+ + NADPH → NADP+ + Flavin mononucleotide reduced  (cytosol)
   Genes: WP_003337234.1

2. Menaquinol oxidase  71 protons (CYTB_B2)
   2 H+ [cytosol] + 0.5 O2 [cytosol] + Menaquinol 7 [cytosol] → H2O [cytosol] + 2 H+ [extracellular space] + Menaquinone 7 [cytosol]
   Genes: (WP_003337938.1 and WP_041752516.1) or (WP_003338024.1 and WP_003338025.1)

3. NADH dehydrogenase  Menaquinone 7  no proton (NADH4)
   H+ + NADH + Menaquinone 7 → NAD+ + Menaquinol 7  (cytosol)
   Genes: WP_003334641.1 or WP_003334654.1 or WP_041751961.1

4. Menauinol oxidase  72 protons (CYTB_B3)
   4 H+ [cytosol] + 0.5 O2 [cytosol] + Menaquinol 7 [cytosol] → H2O [cytosol] + 4 H+ [extracellular space] + Menaquinone 7 [cytosol]
   Genes: WP_003334097.1 and WP_003334098.1 and WP_003336502.1 and WP_022586070.1